Clusters of the STRING functional association network
Organism: Escherichia coli O157:H7 str. Sakai
Each line gives the genes, then the name.

ECs1426, ECs1427, ECs1428, ECs2028, ECs2029 -> Glucan biosynthesis protein MdoG/MdoD, and Protein of unknown function DUF1375
ECs2271, ECs2272, ECs2273, ECs2274, ECs2275, ECs2276, ECs2277, ECs2278, ECs2279, ECs2280, ECs2281, ECs2282, ECs2283 -> Mostly uncharacterized, incl. ParE toxin of type II toxin-antitoxin system, parDE, and Bacterial antitoxin YdaS
ECs2275, ECs2276, ECs2277, ECs2278, ECs2279, ECs2280, ECs2281 -> Mixed, incl. ParE toxin of type II toxin-antitoxin system, parDE, and Bacterial antitoxin YdaS
ECs0010, ECs0012, ECs0013, ECs0254, ECs0255, ECs0930, ECs0932, ECs0933, ECs0938, ECs0939, ECs1557, ECs1559, ECs1560, ECs2007, ECs2057, ECs2058, ECs2059, ECs2696, ECs2697, ECs3883, ECs3884, ECs4744, ECs4745, ECs4760, ECs5049, ECs5050, ECs5291, ECs5292, ECs5295, ECs5296, ECs5297, ECs5298, ECs5299, ECs5300 -> Mostly uncharacterized, incl. Response to lipid, and Toluene degradation
ECs0254, ECs0255, ECs1557, ECs1559, ECs1560, ECs2057, ECs2058, ECs2059, ECs2697, ECs3884, ECs4760, ECs5291, ECs5292, ECs5295, ECs5296, ECs5297, ECs5298, ECs5299, ECs5300 -> Mixed, incl. Toluene degradation, and Pentapeptide repeats (8 copies)
ECs1557, ECs1559, ECs1560, ECs5291, ECs5292, ECs5295, ECs5296, ECs5297, ECs5298, ECs5299, ECs5300 -> Mixed, incl. Pentapeptide repeats (8 copies), and BRO N-terminal domain
ECs5296, ECs5297, ECs5298, ECs5299, ECs5300 -> Mixed, incl. Anaerobic glutamate catabolic process, and Sugar transporter, conserved site
ECs0254, ECs0255, ECs2057, ECs2058, ECs2059 -> Mixed, incl. Bubble DNA binding, and Cysteine-type peptidase activity
ECs0010, ECs0012, ECs0013, ECs0930, ECs0932, ECs0933, ECs0938, ECs0939, ECs2007, ECs2696, ECs3883, ECs4744, ECs4745, ECs5049, ECs5050 -> Mixed, incl. Response to lipid, and Post-translational protein modification
ECs0930, ECs0932, ECs0933, ECs0938, ECs0939 -> Mixed, incl. Response to lipid, and Post-translational protein modification
ECs0010, ECs0012, ECs0013, ECs3883, ECs5049, ECs5050 -> Mixed, incl. Response to lipid, and Alcohol transmembrane transporter activity
ECs0637, ECs0649, ECs0651, ECs0652, ECs0653, ECs0654, ECs0655, ECs0656, ECs0657, ECs0658, ECs0659, ECs0660, ECs0758, ECs0759, ECs0760, ECs0761, ECs0762, ECs0763, ECs0764, ECs0765, ECs0766, ECs0767, ECs0960, ECs1044, ECs1045, ECs1077, ECs1078, ECs2034, ECs2035, ECs2497, ECs2498, ECs2610, ECs2611, ECs2935, ECs2936, ECs2937, ECs2938, ECs2939, ECs3065, ECs3260, ECs3261, ECs4320, ECs4321, ECs4408, ECs4432, ECs4528, ECs4529, ECs5059, ECs5105, ECs5106, ECs5107, ECs5271, ECs5311, ECs5312, ECs5313, ECs5314, ECs5328, ECs5360 -> Mixed, incl. Dicarboxylic acid transport, and Phosphorelay signal transduction system
ECs0637, ECs0649, ECs0651, ECs0652, ECs0653, ECs0654, ECs0655, ECs0656, ECs0657, ECs0658, ECs0659, ECs0660, ECs0758, ECs0759, ECs0760, ECs0761, ECs0762, ECs0763, ECs0764, ECs0765, ECs0766, ECs0767, ECs2935, ECs2936, ECs2937, ECs2938, ECs2939, ECs3065, ECs3260, ECs3261, ECs4408, ECs4432, ECs5105, ECs5106, ECs5107, ECs5271, ECs5311, ECs5312, ECs5313, ECs5314, ECs5328 -> Mixed, incl. Phosphorelay signal transduction system, and Glutamate catabolic process
ECs0649, ECs0651, ECs0652, ECs0653, ECs0654, ECs0655, ECs0656, ECs0657, ECs0658, ECs0659, ECs0660, ECs0758, ECs0759, ECs0760, ECs0761, ECs0762, ECs0763, ECs0764, ECs0765, ECs0766, ECs0767, ECs4408, ECs5105, ECs5106, ECs5107 -> Mixed, incl. Glutamate catabolic process, and acetyl-CoA metabolic process
ECs0649, ECs0651, ECs0652, ECs0653, ECs0654, ECs0655, ECs0656, ECs0657, ECs0658, ECs0659, ECs0660, ECs4408, ECs5105, ECs5106, ECs5107 -> Mixed, incl. acetyl-CoA metabolic process, and Single cache domain 3
ECs0652, ECs0653, ECs0654, ECs0655, ECs0656, ECs0657 -> Mixed, incl. Citrate (pro-3S)-lyase activity, and Prosthetic group binding
ECs0660, ECs4408, ECs5105, ECs5106, ECs5107 -> C4-dicarboxylate transmembrane transporter activity, and Single cache domain 3
ECs0759, ECs0760, ECs0761, ECs0762, ECs0763, ECs0764 -> Glutamate catabolic process, and Terpene catabolic process
ECs1190, ECs3949, ECs4637, ECs5034, ECs5321 -> DNA helicase DnaB, N-terminal/DNA primase DnaG, C-terminal, and Chromosomal replication initiator protein DnaA
ECs0637, ECs2935, ECs2936, ECs2937, ECs2938, ECs2939, ECs3065, ECs3260, ECs3261, ECs4432, ECs5271, ECs5311, ECs5312, ECs5313, ECs5314 -> Mixed, incl. CstA, N-terminal domain, and Zinc chaperone CobW-like, C-terminal
ECs2935, ECs2936, ECs2937, ECs2938, ECs3260, ECs3261, ECs4432 -> Mixed, incl. Signal transduction histidine kinase, internal region, and Two-component regulatory system
ECs0637, ECs5311, ECs5312, ECs5313, ECs5314 -> CstA, N-terminal domain, and Zinc chaperone CobW-like, C-terminal
ECs0960, ECs1044, ECs1045, ECs1077, ECs1078, ECs2034, ECs2035, ECs2497, ECs2498, ECs2610, ECs2611, ECs4320, ECs4321, ECs4528, ECs4529, ECs5059, ECs5360 -> Mostly uncharacterized, incl. Amino acid:cation symporter activity, and Basic amino acid transport
ECs0960, ECs1044, ECs1045, ECs1077, ECs1078, ECs2034, ECs2035, ECs4320, ECs4321, ECs4528, ECs4529, ECs5059 -> Mixed, incl. Amino acid:cation symporter activity, and Basic amino acid transport
ECs1077, ECs1078, ECs2034, ECs2035, ECs4528, ECs4529, ECs5059 -> Mixed, incl. Amino acid:cation symporter activity, and Response to tellurium ion
ECs0960, ECs1044, ECs1045, ECs4320, ECs4321 -> Mixed, incl. Basic amino acid transport, and Integral membrane protein, YccS/YhfK
ECs0197, ECs0250, ECs0436, ECs0465, ECs0466, ECs0590, ECs1816, ECs1817, ECs2221, ECs2225, ECs2307, ECs2647, ECs2648, ECs2649, ECs3333, ECs3334, ECs3672, ECs4059, ECs4364, ECs4365, ECs4782 -> Mostly uncharacterized, incl. Transposase, mutator type, and RNA capping
ECs0197, ECs0250, ECs0590, ECs1816, ECs1817, ECs2221, ECs2225, ECs2307, ECs2647, ECs2648, ECs2649, ECs3672, ECs4059, ECs4782 -> Mixed, incl. Transposase, mutator type, and RNA capping
ECs0590, ECs1816, ECs1817, ECs2221, ECs2225, ECs4059 -> Transposase, mutator type, and RNA capping
ECs0197, ECs0250, ECs2307, ECs3672, ECs4782 -> Mixed, incl. Protein serine kinase activity, and Cyclic threonylcarbamoyladenosine biosynthetic process
ECs0436, ECs0465, ECs0466, ECs3333, ECs3334, ECs4364, ECs4365 -> Mixed, incl. Lipoprotein YajI-like superfamily, and ATP-cone domain
ECs0451, ECs0452, ECs0454, ECs1519, ECs1520, ECs1521, ECs1522, ECs1523, ECs1524, ECs3986, ECs4532, ECs4533, ECs4592, ECs4593, ECs4594 -> Mostly uncharacterized, incl. Antitermination protein Q, and Glycoside hydrolase family 31
ECs3986, ECs4532, ECs4533, ECs4592, ECs4593, ECs4594 -> Mixed, incl. Glycoside hydrolase family 31, and Protein of unknown function DUF805
ECs1519, ECs1520, ECs1521, ECs1522, ECs1523, ECs1524 -> Mixed, incl. Antitermination protein Q, and Protein of unknown function DUF968
ECs0289, ECs0290, ECs0291, ECs0292, ECs0293, ECs0294, ECs0295, ECs0480, ECs1304, ECs1306, ECs1313, ECs1314, ECs1315, ECs1383, ECs1384, ECs1385, ECs1386, ECs1387, ECs1388, ECs1389, ECs1390, ECs1391, ECs1392, ECs1393, ECs1433, ECs1827, ECs1828, ECs1837, ECs1838, ECs1839, ECs3276, ECs3277, ECs5182, ECs5183, ECs5250, ECs5251, ECs5252, ECs5254, ECs5255, ECs5256, ECs5257, ECs5258, ECs5259, ECs5260, ECs5261, ECs5262, ECs5263, ECs5264, ECs5304, ECs5305, ECs5306, ECs5307, ECs5308, ECs5309, ECs5310 -> Mostly uncharacterized, incl. Helicase activity, and DNA modification
ECs1304, ECs1306, ECs1313, ECs1314, ECs1315, ECs1383, ECs1384, ECs1385, ECs1386, ECs1387, ECs1388, ECs1389, ECs1390, ECs1391, ECs1392, ECs1393, ECs1827, ECs1828, ECs3276, ECs3277, ECs5182, ECs5183, ECs5250, ECs5251, ECs5252, ECs5254, ECs5255, ECs5256, ECs5257, ECs5258, ECs5259, ECs5260, ECs5261, ECs5262, ECs5263, ECs5264, ECs5304, ECs5305, ECs5306, ECs5307, ECs5308, ECs5309, ECs5310 -> Mixed, incl. Helicase activity, and DNA modification
ECs1304, ECs1306, ECs1313, ECs1314, ECs1315, ECs1383, ECs1384, ECs1385, ECs1386, ECs1387, ECs1388, ECs1389, ECs1390, ECs1391, ECs1392, ECs1393, ECs3276, ECs3277, ECs5182, ECs5183, ECs5254, ECs5255, ECs5256, ECs5257, ECs5258, ECs5259, ECs5260, ECs5261, ECs5262, ECs5263, ECs5264, ECs5304, ECs5305, ECs5306, ECs5307, ECs5308, ECs5309, ECs5310 -> Mostly uncharacterized, incl. DNA modification, and Domain of unknown function DUF262
ECs3276, ECs3277, ECs5182, ECs5183, ECs5254, ECs5255, ECs5256, ECs5257, ECs5258, ECs5259, ECs5260, ECs5261, ECs5262, ECs5263, ECs5264, ECs5304, ECs5305, ECs5306, ECs5307, ECs5308, ECs5309, ECs5310 -> Mixed, incl. Domain of unknown function DUF262, and DNA modification
ECs5256, ECs5257, ECs5258, ECs5261, ECs5262, ECs5263, ECs5264 -> Mixed, incl. SNF2, N-terminal, and MrfA-like Zn-binding domain
ECs5304, ECs5305, ECs5306, ECs5307, ECs5308, ECs5309, ECs5310 -> Domain of unknown function DUF262, and Endodeoxyribonuclease complex
